Protein translocation > peroxisome > importomer translocation system > receptor export system > PEX1-PEX6 membrane anchor component PEX26
Asparagus officinalis, MapMan bin assignment (PLAZA 5.0)

Identifier: 23.4.1.5.2
Parent bin: Protein translocation > peroxisome > importomer translocation system > receptor export system

Genes assigned to this bin (1):
- evm.TU.AsparagusV1_01.3549.V1.1
